# ICOSLG
Organism: Callithrix jacchus

Ligands in cell-cell communication lists:
- ICOS: listed by ConnectomeDB2025; inferred from the human pair; PMID 23275603